Aminoacyl-tRNA biosynthesis - Chondrinema litorale
KEGG pathway clit00970
Organism: Chondrinema litorale (Prokaryotes > Bacteria > Bacteroidota > Chondrinema)
Derived from the reference map by orthology, which does not show that the pathway is active here.
Class: Genetic Information Processing > Translation

## Reactions
L-Tyrosine => L-Tyrosyl-tRNA(Tyr). ATP + L-Tyrosine + tRNA(Tyr) <=> AMP + Diphosphate + L-Tyrosyl-tRNA(Tyr) (R02918, EC 6.1.1.1). Catalysed by tyrosyl-tRNA synthetase: tyrS (OQ292_04760), tyrS (OQ292_29000).
L-Alanine => L-Alanyl-tRNA. ATP + L-Alanine + tRNA(Ala) <=> AMP + Diphosphate + L-Alanyl-tRNA (R03038, EC 6.1.1.7). Catalysed by alanyl-tRNA synthetase: alaS (OQ292_01170).
L-Arginine => L-Arginyl-tRNA(Arg). ATP + L-Arginine + tRNA(Arg) <=> AMP + Diphosphate + L-Arginyl-tRNA(Arg) (R03646, EC 6.1.1.19). Catalysed by arginyl-tRNA synthetase: argS (OQ292_19515).
L-Asparagine => L-Asparaginyl-tRNA(Asn). ATP + L-Asparagine + tRNA(Asn) <=> AMP + Diphosphate + L-Asparaginyl-tRNA(Asn) (R03648, EC 6.1.1.22). Catalysed by asparaginyl-tRNA synthetase: asnS (OQ292_03280).
L-Asparaginyl-tRNA(Asn) => L-Aspartyl-tRNA(Asn). L-Asparaginyl-tRNA(Asn) + L-Glutamate + Orthophosphate + ADP <=> L-Aspartyl-tRNA(Asn) + L-Glutamine + ATP + H2O (R04212, EC 6.3.5.6). Catalysed by aspartyl-tRNA(Asn)/glutamyl-tRNA(Gln) amidotransferase subunit A: gatA (OQ292_13645); aspartyl-tRNA(Asn)/glutamyl-tRNA(Gln) amidotransferase subunit B: gatB (OQ292_15145); aspartyl-tRNA(Asn)/glutamyl-tRNA(Gln) amidotransferase subunit C: gatC (OQ292_07010).
L-Cysteine => L-Cysteinyl-tRNA(Cys). ATP + L-Cysteine + tRNA(Cys) <=> AMP + Diphosphate + L-Cysteinyl-tRNA(Cys) (R03650, EC 6.1.1.16). Catalysed by cysteinyl-tRNA synthetase: cysS (OQ292_03925).
L-Glutamine => Glutaminyl-tRNA. ATP + L-Glutamine + tRNA(Gln) <=> AMP + Diphosphate + Glutaminyl-tRNA (R03652, EC 6.1.1.18). Catalysed by glutaminyl-tRNA synthetase: OQ292_17205.
Glutaminyl-tRNA => L-Glutamyl-tRNA(Gln). Glutaminyl-tRNA + L-Glutamate + Orthophosphate + ADP <=> L-Glutamyl-tRNA(Gln) + L-Glutamine + ATP + H2O (R03905, EC 6.3.5.7). Catalysed by aspartyl-tRNA(Asn)/glutamyl-tRNA(Gln) amidotransferase subunit A: gatA; aspartyl-tRNA(Asn)/glutamyl-tRNA(Gln) amidotransferase subunit B: gatB; aspartyl-tRNA(Asn)/glutamyl-tRNA(Gln) amidotransferase subunit C: gatC.
Glycine => Glycyl-tRNA(Gly). ATP + Glycine + tRNA(Gly) <=> AMP + Diphosphate + Glycyl-tRNA(Gly) (R03654, EC 6.1.1.14). Catalysed by glycyl-tRNA synthetase: OQ292_04495.
L-Histidine => L-Histidyl-tRNA(His). ATP + L-Histidine + tRNA(His) <=> AMP + Diphosphate + L-Histidyl-tRNA(His) (R03655, EC 6.1.1.21). Catalysed by histidyl-tRNA synthetase: hisS (OQ292_04490).
L-Isoleucine => L-Isoleucyl-tRNA(Ile). ATP + L-Isoleucine + tRNA(Ile) <=> AMP + Diphosphate + L-Isoleucyl-tRNA(Ile) (R03656, EC 6.1.1.5). Catalysed by isoleucyl-tRNA synthetase: ileS (OQ292_08350).
L-Leucine => L-Leucyl-tRNA. ATP + L-Leucine + tRNA(Leu) <=> AMP + Diphosphate + L-Leucyl-tRNA (R03657, EC 6.1.1.4). Catalysed by leucyl-tRNA synthetase: leuS (OQ292_07590).
L-Lysine => L-Lysyl-tRNA. ATP + L-Lysine + tRNA(Lys) <=> AMP + Diphosphate + L-Lysyl-tRNA (R03658, EC 6.1.1.6). Catalysed by lysyl-tRNA synthetase, class II: lysS (OQ292_09370).
L-Methionine => L-Methionyl-tRNA. ATP + L-Methionine + tRNA(Met) <=> AMP + Diphosphate + L-Methionyl-tRNA (R03659, EC 6.1.1.10). Catalysed by methionyl-tRNA synthetase: metG (OQ292_08170).
L-Methionyl-tRNA + 10-Formyltetrahydrofolate <=> Tetrahydrofolate + N-Formylmethionyl-tRNA (R03940, EC 2.1.2.9). Catalysed by methionyl-tRNA formyltransferase: fmt (OQ292_14020).
L-Phenylalanine => L-Phenylalanyl-tRNA(Phe). ATP + L-Phenylalanine + tRNA(Phe) <=> AMP + Diphosphate + L-Phenylalanyl-tRNA(Phe) (R03660, EC 6.1.1.20). Catalysed by phenylalanyl-tRNA synthetase alpha chain: pheS (OQ292_06060); phenylalanyl-tRNA synthetase beta chain: pheT (OQ292_10700).
L-Proline => L-Prolyl-tRNA(Pro). ATP + L-Proline + tRNA(Pro) <=> AMP + Diphosphate + L-Prolyl-tRNA(Pro) (R03661, EC 6.1.1.15). Catalysed by prolyl-tRNA synthetase: proS (OQ292_01005).
L-Serine => L-Seryl-tRNA(Ser). ATP + L-Serine + tRNA(Ser) <=> AMP + Diphosphate + L-Seryl-tRNA(Ser) (R03662, EC 6.1.1.11). Catalysed by seryl-tRNA synthetase: serS (OQ292_09205).
L-Threonine => L-Threonyl-tRNA(Thr). ATP + L-Threonine + tRNA(Thr) <=> AMP + Diphosphate + L-Threonyl-tRNA(Thr) (R03663, EC 6.1.1.3). Catalysed by threonyl-tRNA synthetase: thrS (OQ292_04905).
L-Tryptophan => L-Tryptophanyl-tRNA(Trp). ATP + L-Tryptophan + tRNA(Trp) <=> AMP + Diphosphate + L-Tryptophanyl-tRNA(Trp) (R03664, EC 6.1.1.2). Catalysed by tryptophanyl-tRNA synthetase: trpS (OQ292_02840).
L-Valine => L-Valyl-tRNA(Val). ATP + L-Valine + tRNA(Val) <=> AMP + Diphosphate + L-Valyl-tRNA(Val) (R03665, EC 6.1.1.9). Catalysed by valyl-tRNA synthetase: OQ292_03420.
L-Aspartate => L-Aspartyl-tRNA(Asp). tRNA(Asp) + L-Aspartate + ATP <=> L-Aspartyl-tRNA(Asp) + Diphosphate + AMP (R05577, EC 6.1.1.12). Catalysed by aspartyl-tRNA synthetase: aspS (OQ292_10855).
L-Glutamate => L-Glutamyl-tRNA(Glu). tRNA(Glu) + L-Glutamate + ATP <=> L-Glutamyl-tRNA(Glu) + Diphosphate + AMP (R05578, EC 6.1.1.17). Catalysed by glutamyl-tRNA synthetase: gltX (OQ292_09350).
L-Serine => L-Seryl-tRNA(Sec). ATP + L-Serine + tRNA(Sec) <=> AMP + Diphosphate + L-Seryl-tRNA(Sec) (R08218, EC 6.1.1.11). Catalysed by seryl-tRNA synthetase: serS.
L-Seryl-tRNA(Sec) => L-Selenocysteinyl-tRNA(Sec). L-Seryl-tRNA(Sec) + Selenophosphoric acid <=> L-Selenocysteinyl-tRNA(Sec) + Orthophosphate (R08219, EC 2.9.1.1). Catalysed by L-seryl-tRNA(Ser) seleniumtransferase: OQ292_21035.

## Other genes on the map
OQ292_17585: tRNA-Asp [K14221]
